# Basal transcription factors - Notothenia coriiceps (black rockcod)
KEGG pathway ncc03022
Organism: Notothenia coriiceps (black rockcod) (Eukaryotes > Animals > Fishes > other Teleostei)
The steps and any description are KEGG's general ones. This genome's genes are matched to them by orthology.
Class: Genetic Information Processing > Transcription

## Genes
- cdk7 (104953148): cyclin-dependent kinase 7 [K02202; EC 2.7.11.22, 2.7.11.23]
- tbp (104955592): TATA-box-binding protein isoform X1 [K03120]
- 104965345: TATA box-binding protein-like protein 2 [K03120]
- tbpl1 (104965734): TATA box-binding protein-like protein 1 [K03120]
- gtf2a2 (104963351): transcription initiation factor TFIIA small subunit [K03123]
- 104959537: transcription initiation factor TFIIB [K03124]
- taf1 (104954765): transcription initiation factor TFIID subunit 1 [K03125; EC 2.3.1.48, 2.7.11.1]
- taf12 (104968292): transcription initiation factor TFIID subunit 12 [K03126]
- taf13 (104946931): transcription initiation factor TFIID subunit 13 [K03127]
- taf2 (104949500): transcription initiation factor TFIID subunit 2 [K03128]
- taf4 (104953795): transcription initiation factor TFIID subunit 4 [K03129]
- taf4 (104967094): transcription initiation factor TFIID subunit 4 [K03129]
- taf5 (104947666): transcription initiation factor TFIID subunit 5 [K03130]
- taf5l (104953401): transcription initiation factor TFIID subunit 5 [K03130]
- taf6 (104957350): transcription initiation factor TFIID subunit 6 [K03131]
- taf6l (104960803): transcription initiation factor TFIID subunit 6 [K03131]
- taf7 (104957973): transcription initiation factor TFIID subunit 7 [K03132]
- taf10 (104945172): transcription initiation factor TFIID subunit 10 [K03134]
- taf11 (104942562): transcription initiation factor TFIID subunit 11 [K03135]
- 104947304: transcription initiation factor TFIIE subunit alpha [K03136]
- gtf2e2 (104951386): transcription initiation factor TFIIE subunit beta [K03137]
- gtf2f1 (104949053): transcription initiation factor TFIIF subunit alpha [K03138]
- gtf2h1 (104965137): transcription initiation factor TFIIH subunit 1 [K03141]
- gtf2h2 (104942172): transcription initiation factor TFIIH subunit 2 [K03142]
- gtf2h3 (104952312): transcription initiation factor TFIIH subunit 3 [K03143]
- ccnh (104955189): cyclin H [K06634]
- mnat1 (104960368): CDK-activating kinase assembly factor MAT1 [K10842]
- ercc3 (104957306): DNA excision repair protein ERCC-3 [K10843; EC 5.6.2.4]
- ercc2 (104964757): DNA excision repair protein ERCC-2 [K10844; EC 5.6.2.3]
- gtf2h5 (104962361): TFIIH basal transcription factor complex TTD-A subunit [K10845]
- taf8 (104963777): transcription initiation factor TFIID subunit 8 [K14649]
- taf3 (104948186): transcription initiation factor TFIID subunit 3 [K14650]
